Folate Metabolism in Chitiniphilus shinanonensis DSM 23277
Subsystem of EMBL GEMs Chitiniphilus shinanonensis DSM 23277, a genome-scale metabolic model of Chitiniphilus shinanonensis DSM 23277. It holds 12 reactions and 14 genes.
The model file names no subsystems; reactions are grouped by the subsystem or pathway that their identifiers have in BiGG, VMH, KEGG or MetaCyc, so a group may be only a fragment of its pathway.

reaction | equation | compartment | EC | gene rule | PMID
Folate reductase | NADPH + Folate → 7,8-Dihydrofolate + NADP+ | cytosol | 1.5.1.3 | WP_018749605.1 | -
Glycolaldehyde dehydrogenase | Glycolaldehyde + H2O + NAD+ → Glycolate + 2 H+ + NADH | cytosol | 1.2.1.21 | - | -
2-amino-4-hydroxy-6-hydroxymethyldihydropteridine diphosphokinase | ATP + 2 Amino 4 hydroxy 6 hydroxymethyl 7 8 dihydropteridine → AMP + H+ + 2 Amino 4 hydroxy 6 hydroxymethyl 7 8 dihydropteridine diphosphate | cytosol | - | WP_018748980.1 | -
Dihydropteroate synthase | 4-Aminobenzoate + 2 Amino 4 hydroxy 6 hydroxymethyl 7 8 dihydropteridine diphosphate → Dihydropteroate + Diphosphate | cytosol | 2.5.1.15 | WP_018748758.1 | -
Aminomethyltransferase | 5-Formyltetrahydrofolate + H+ → H2O + 5,10-Methenyltetrahydrofolate | cytosol | 2.1.2.10 | WP_018746250.1 | -
Methenyltetrahydrofolate cyclohydrolase | H2O + 5,10-Methenyltetrahydrofolate ⇌ 10-Formyltetrahydrofolate + H+ | cytosol | 3.5.4.9 | WP_018749248.1 | -
Formyltetrahydrofolate deformylase | 10-Formyltetrahydrofolate + H2O → Formate + H+ + 5,6,7,8-Tetrahydrofolate | cytosol | 3.5.1.10 | WP_018748222.1 | -
Glycine Cleavage System | Glycine + NAD+ + 5,6,7,8-Tetrahydrofolate → CO2 + 5,10-Methylenetetrahydrofolate + NADH + Ammonium | cytosol | 2.1.2.10 | (WP_018746225.1 and WP_018746226.1 and WP_018746228.1 and WP_018747790.1) or (WP_018746225.1 and WP_018746226.1 and WP_018746228.1 and WP_018749668.1) | -
Methylenetetrahydrofolate dehydrogenase (NADP) | 5,10-Methylenetetrahydrofolate + NADP+ ⇌ 5,10-Methenyltetrahydrofolate + NADPH | cytosol | 1.5.1.5 | WP_018749248.1 | -
Tetrahydrofolate aminomethyltransferase | H2O + 5,10-Methenyltetrahydrofolate → 5-Formyltetrahydrofolate + H+ | cytosol | 2.1.2.10 | WP_018749062.1 | -
Methylenetetrahydrofolate dehydrogenase  NAD | 5,10-Methylenetetrahydrofolate + NAD+ → 5,10-Methenyltetrahydrofolate + NADH | cytosol | 1.5.1.15 | WP_026262877.1 | -
5 10 methylenetetrahydrofolatereductase  NADPH | 2 H+ + 5,10-Methylenetetrahydrofolate + NADPH → 5-Methyltetrahydrofolate + NADP+ | cytosol | 1.5.1.20 | WP_018747150.1 | -

Genes: WP_018748758.1, WP_018749605.1, WP_018746250.1, WP_018748222.1, WP_018746225.1, WP_018746226.1, WP_018746228.1, WP_018747790.1, WP_018749668.1, WP_018748980.1, WP_018749248.1, WP_026262877.1, WP_018747150.1, WP_018749062.1